Fatty acid biosynthesis in Candidatus Cloacimonas acidaminivorans str. Evry

Class: Lipid metabolism. Proteins placed by automatic annotation (unreviewed entries).

Member: beta-ketoacyl-[acyl-carrier-protein] synthase III (EC 2.3.1.180). Genes: fabH (CLOAM0255, B0VFB0), fabH (CLOAM0689, B0VGW4)
  malonyl-[ACP] + acetyl-CoA + H(+) = 3-oxobutanoyl-[ACP] + CO2 + CoA [RHEA:12080]
Member: 3-oxoacyl-[acyl-carrier-protein] reductase (EC 1.1.1.100). Genes: fabG (CLOAM0253, B0VFA8)
  a (3R)-hydroxyacyl-[ACP] + NADP(+) = a 3-oxoacyl-[ACP] + NADPH + H(+) [RHEA:17397]
Member: beta-ketoacyl-[acyl-carrier-protein] synthase I (EC 2.3.1.41); beta-ketoacyl-[acyl-carrier-protein] synthase II (EC 2.3.1.179). Genes: fabF (CLOAM0251, B0VFA6)
  a fatty acyl-[ACP] + malonyl-[ACP] + H(+) = a 3-oxoacyl-[ACP] + holo-[ACP] + CO2 [RHEA:22836]
  (9Z)-hexadecenoyl-[ACP] + malonyl-[ACP] + H(+) = 3-oxo-(11Z)-octadecenoyl-[ACP] + holo-[ACP] + CO2 [RHEA:55040]
Other members. Genes: acpP (CLOAM0252, B0VFA7)
